Organism: Mus musculus (translated from human by orthology)

Regulation collected from pathway and interaction resources:
- Signalling regulators without a cited paper, each activates [this gene product]: Foxa2, Foxa3, Nr3c1 [Wang]
- Nr3c1 (Glucocorticoid receptor) induces transcription of [this gene product] [ExTRI, GEREDB, HOCOMOCO, NTNU.Curated, TRRUST, DoRothEA confidence C; PMID 12815172, 15310238, 15459252, 18177856, 22465009, 8094667, 9210406]
- Foxa1 (Hepatocyte nuclear factor 3-alpha) induces transcription of [this gene product] [ExTRI, GEREDB, NTNU.Curated, PAZAR, DoRothEA confidence D; PMID 8101632]
- Foxm1 induces transcription of [this gene product] [ExTRI, NTNU.Curated; PMID 8817653]
- Binding partners, no direction known: [this gene product] [HINT, HuRI, IntAct; PMID 25502805, 31515488, 32296183]; Ube3a [HINT, HuRI, IntAct; PMID 25910212, 24722188, 31515488, 32296183]

Target: Tat
Identifier: Q8QZR1
Protein name: Tyrosine aminotransferase